Pathway: O-Antigen nucleotide sugar biosynthesis - Tolypothrix tenuis
KEGG pathway ttq00541
Organism: Tolypothrix tenuis (Prokaryotes > Bacteria > Cyanobacteriota > Tolypothrix)
Genes are placed on KEGG's reference pathway by orthology. The organism may not use every step.
Class: Metabolism > Glycan biosynthesis and metabolism

[dTDP-L-Rha biosynthesis, Glc-1P => dTDP-L-Rha (module M00793, complete in this genome)]
1) D-Glucose 1-phosphate => dTDP-glucose. dTTP + D-Glucose 1-phosphate <=> Diphosphate + dTDP-glucose (R02328, EC 2.7.7.24). Catalysed by glucose-1-phosphate thymidylyltransferase: rfbA (NIES37_66390).
2) dTDP-glucose => dTDP-4-oxo-6-deoxy-D-glucose. dTDP-glucose <=> dTDP-4-oxo-6-deoxy-D-glucose + H2O (R06513, EC 4.2.1.46). Catalysed by dTDP-glucose 4,6-dehydratase: NIES37_66380.
3) dTDP-4-oxo-6-deoxy-D-glucose <=> dTDP-4-dehydro-beta-L-rhamnose (R06514, EC 5.1.3.13). Catalysed by dTDP-4-dehydrorhamnose 3,5-epimerase: NIES37_53040, NIES37_55530, NIES37_66400.
4) dTDP-4-dehydro-beta-L-rhamnose => dTDP-L-rhamnose. dTDP-L-rhamnose + NADP+ <=> dTDP-4-dehydro-beta-L-rhamnose + NADPH + H+ (R02777, EC 1.1.1.133). Catalysed by dTDP-4-dehydrorhamnose reductase: NIES37_23700, NIES37_66410.

[GDP-L-Fuc biosynthesis, GDP-Man => GDP-L-Fuc (module M01016, complete in this genome)]
1) GDP-mannose => GDP-4-dehydro-6-deoxy-D-mannose. GDP-mannose <=> GDP-4-dehydro-6-deoxy-D-mannose + H2O (R00888, EC 4.2.1.47). Catalysed by GDPmannose 4,6-dehydratase: NIES37_03700, NIES37_58540, NIES37_66340.
2) GDP-4-dehydro-6-deoxy-D-mannose => GDP-L-fucose. GDP-L-fucose + NADP+ <=> GDP-4-dehydro-6-deoxy-D-mannose + NADPH + H+ (R05692, EC 1.1.1.271). Catalysed by GDP-L-fucose synthase: NIES37_66330.

[Further reactions]
* UDP-glucose => UDP-glucuronate. UDP-glucose + H2O + 2 NAD+ <=> UDP-glucuronate + 2 NADH + 2 H+ (R00286, EC 1.1.1.22). Catalysed by UDPglucose 6-dehydrogenase: NIES37_11280.
* D-Glucose 1-phosphate <=> CDP-glucose. CTP + D-Glucose 1-phosphate <=> Diphosphate + CDP-glucose (R00956, EC 2.7.7.33). Catalysed by glucose-1-phosphate cytidylyltransferase: NIES37_53100, NIES37_55550.
* UDP-N-acetyl-alpha-D-glucosamine <=> UDP-N-acetyl-D-mannosamine (R00420, EC 5.1.3.14). Catalysed by UDP-N-acetylglucosamine 2-epimerase (non-hydrolysing): NIES37_51780.
* D-Mannose 1-phosphate <=> GDP-mannose. GTP + D-Mannose 1-phosphate <=> Diphosphate + GDP-mannose (R00885, EC 2.7.7.13). Catalysed by mannose-1-phosphate guanylyltransferase: NIES37_06670; mannose-1-phosphate guanylyltransferase: NIES37_14950; mannose-1-phosphate guanylyltransferase / phosphomannomutase: NIES37_00030.
* D-Glucose 1-phosphate <=> UDP-glucose. UTP + D-Glucose 1-phosphate <=> Diphosphate + UDP-glucose (R00289, EC 2.7.7.9). Catalysed by UTP--glucose-1-phosphate uridylyltransferase: NIES37_45600.
* N-Acetyl-alpha-D-glucosamine 1-phosphate => UDP-N-acetyl-alpha-D-glucosamine. UTP + N-Acetyl-alpha-D-glucosamine 1-phosphate <=> Diphosphate + UDP-N-acetyl-alpha-D-glucosamine (R00416, EC 2.7.7.23). Catalysed by bifunctional UDP-N-acetylglucosamine pyrophosphorylase / glucosamine-1-phosphate N-acetyltransferase: NIES37_47220.

[Modules complete in this genome]
* dTDP-L-Rha biosynthesis, Glc-1P => dTDP-L-Rha (M00793)
* GDP-L-Fuc biosynthesis, GDP-Man => GDP-L-Fuc (M01016)
